Pathway: Pentose phosphate pathway - Francisella hispaniensis 3523
KEGG pathway fcn00030
Organism: Francisella hispaniensis 3523 (Prokaryotes > Bacteria > other Gammaproteobacteria > Francisella)
The steps and any description are KEGG's general ones. This genome's genes are matched to them by orthology.
Class: Metabolism > Carbohydrate metabolism

The pentose phosphate pathway is a process of glucose turnover that produces NADPH as reducing equivalents and pentoses as essential parts of nucleotides. There are two different phases in the pathway. One is irreversible oxidative phase in which glucose-6P is converted to ribulose-5P by oxidative decarboxylation, and NADPH is generated. The other is reversible non-oxidative phase in which phosphorylated sugars are interconverted to generate xylulose-5P, ribulose-5P, and ribose-5P. Phosphoribosyl pyrophosphate (PRPP) formed from ribose-5P is an activated compound used in the biosynthesis of histidine and purine/pyrimidine nucleotides. This pathway map also shows the Entner-Doudoroff pathway where 6-P-gluconate is dehydrated and then cleaved into pyruvate and glyceraldehyde-3P.

Pentose phosphate pathway, non-oxidative phase, fructose-6P => ribose-5P (module M00007, complete in this genome):
1. D-Fructose 6-phosphate + D-Glyceraldehyde 3-phosphate <=> D-Erythrose 4-phosphate + D-Xylulose 5-phosphate (R01067, EC 2.2.1.1). Catalysed by transketolase: FN3523_1397.
2. D-Erythrose 4-phosphate + D-Fructose 6-phosphate <=> Sedoheptulose 7-phosphate + D-Glyceraldehyde 3-phosphate. Sedoheptulose 7-phosphate + D-Glyceraldehyde 3-phosphate <=> D-Erythrose 4-phosphate + D-Fructose 6-phosphate (R08575, EC 2.2.1.2). Catalysed by transaldolase: FN3523_1094.
3. Sedoheptulose 7-phosphate + D-Glyceraldehyde 3-phosphate <=> D-Ribose 5-phosphate + D-Xylulose 5-phosphate (R01641, EC 2.2.1.1). Catalysed by transketolase: FN3523_1397.
4. D-Xylulose 5-phosphate <=> D-Ribulose 5-phosphate. D-Ribulose 5-phosphate <=> D-Xylulose 5-phosphate (R01529, EC 5.1.3.1). Catalysed by ribulose-phosphate 3-epimerase: FN3523_1292.
5. D-Ribulose 5-phosphate <=> D-Ribose 5-phosphate. D-Ribose 5-phosphate <=> D-Ribulose 5-phosphate (R01056, EC 5.3.1.6). Catalysed by ribose 5-phosphate isomerase A: FN3523_1229.

Pentose phosphate pathway (Pentose phosphate cycle) (module M00004, partly present):
1. beta-D-Glucose 6-phosphate => D-Glucono-1,5-lactone 6-phosphate. Reaction R02736 or R10907. No gene is listed for this step.
2. D-Glucono-1,5-lactone 6-phosphate => 6-Phospho-D-gluconate. Reaction R02035. No gene is listed for this step.
3. 6-Phospho-D-gluconate => D-Ribulose 5-phosphate. Reaction R01528 or R10221. No gene is listed for this step.
4. D-Ribulose 5-phosphate <=> D-Xylulose 5-phosphate. Reaction R01529 (FN3523_1292), as in step 4 of module M00007.
5. From the product of step 3: D-Ribulose 5-phosphate <=> D-Ribose 5-phosphate. Reaction R01056 (FN3523_1229), as in step 5 of module M00007.
6. D-Ribose 5-phosphate + D-Xylulose 5-phosphate <=> Sedoheptulose 7-phosphate + D-Glyceraldehyde 3-phosphate. Reaction R01641 (FN3523_1397), as in step 3 of module M00007.
7. Sedoheptulose 7-phosphate + D-Glyceraldehyde 3-phosphate <=> D-Erythrose 4-phosphate + D-Fructose 6-phosphate. Reaction R08575 (FN3523_1094), as in step 2 of module M00007.
8. D-Erythrose 4-phosphate + D-Xylulose 5-phosphate <=> D-Fructose 6-phosphate + D-Glyceraldehyde 3-phosphate. Reaction R01067 (FN3523_1397), as in step 1 of module M00007.
9. D-Fructose 6-phosphate <=> alpha-D-Glucose 6-phosphate. alpha-D-Glucose 6-phosphate <=> D-Fructose 6-phosphate (R13199, EC 5.3.1.9). Catalysed by glucose-6-phosphate isomerase: FN3523_0612.
10. alpha-D-Glucose 6-phosphate <=> beta-D-Glucose 6-phosphate (R02739, EC 5.3.1.9). Catalysed by glucose-6-phosphate isomerase: FN3523_0612.

Further reactions:
- D-Fructose 1,6-bisphosphate <=> D-Glyceraldehyde 3-phosphate. D-Fructose 1,6-bisphosphate <=> Glycerone phosphate + D-Glyceraldehyde 3-phosphate (R01068, EC 4.1.2.13). Catalysed by fructose-bisphosphate aldolase, class II: FN3523_1393.
- 2-Dehydro-3-deoxy-6-phospho-D-gluconate <=> D-Glyceraldehyde 3-phosphate + Pyruvate (R05605, EC 4.1.2.14). Catalysed by 2-dehydro-3-deoxyphosphogluconate aldolase / (4S)-4-hydroxy-2-oxoglutarate aldolase: FN3523_0895.
- D-Ribose 5-phosphate <=> 5-Phospho-alpha-D-ribose 1-diphosphate. ATP + D-Ribose 5-phosphate <=> AMP + 5-Phospho-alpha-D-ribose 1-diphosphate (R01049, EC 2.7.6.1). Catalysed by ribose-phosphate pyrophosphokinase: FN3523_0663.
- 2-Dehydro-3-deoxy-D-gluconate => 2-Dehydro-3-deoxy-6-phospho-D-gluconate. ATP + 2-Dehydro-3-deoxy-D-gluconate <=> ADP + 2-Dehydro-3-deoxy-6-phospho-D-gluconate (R01541, EC 2.7.1.45). Catalysed by 2-dehydro-3-deoxygluconokinase: FN3523_0896.
- D-Fructose 1,6-bisphosphate => D-Fructose 6-phosphate. D-Fructose 1,6-bisphosphate + H2O <=> D-Fructose 6-phosphate + Orthophosphate (R00762, EC 3.1.3.11). Catalysed by fructose-1,6-bisphosphatase II: FN3523_0278.
- alpha-D-Glucose 6-phosphate <=> beta-D-Fructose 6-phosphate (R02740, EC 5.3.1.9). Catalysed by glucose-6-phosphate isomerase: FN3523_0612.
- D-Ribose <=> D-Ribose 5-phosphate. ATP + D-Ribose <=> ADP + D-Ribose 5-phosphate (R01051, EC 2.7.1.15). Catalysed by ribokinase: FN3523_1840.
- alpha-D-Ribose 1-phosphate <=> D-Ribose 5-phosphate (R01057, EC 5.4.2.2, 5.4.2.7). Catalysed by phosphoglucomutase: FN3523_0474; phosphopentomutase: FN3523_1666.
- 2-Deoxy-D-ribose 1-phosphate <=> 2-Deoxy-D-ribose 5-phosphate (R02749, EC 5.4.2.7). Catalysed by phosphopentomutase: FN3523_1666.
- 2-Deoxy-D-ribose 5-phosphate <=> D-Glyceraldehyde 3-phosphate. 2-Deoxy-D-ribose 5-phosphate <=> D-Glyceraldehyde 3-phosphate + Acetaldehyde (R01066, EC 4.1.2.4). Catalysed by deoxyribose-phosphate aldolase: FN3523_1665.
- Deoxyribose <=> 2-Deoxy-D-ribose 5-phosphate. 2-Deoxy-D-ribose 5-phosphate + ADP <=> Deoxyribose + ATP (R02750, EC 2.7.1.15). Catalysed by ribokinase: FN3523_1840.

Modules complete in this genome:
- Glucuronate degradation, glucuronate => pyruvate + glyceraldehyde-3P (M00061)
- PRPP biosynthesis, ribose-5P => PRPP (M00005)
- Pentose phosphate pathway, non-oxidative phase, fructose-6P => ribose-5P (M00007)
